A KEGG organism pathway
Organism: Raineyella fluvialis (Prokaryotes > Bacteria > Actinomycetota > Raineyella)
Projected from a reference pathway through KEGG orthologs, so not all of it need apply to this organism.

## Interactions and regulation (reference wiring, genes placed by orthology)
Rai3103_13275 [MMAB] activates Cob(II)alamin by binding.
Cobamide coenzyme activates mutA/scpA.
Cobamide coenzyme binds meaB.
meaB binds mutA/scpA.

## Genes
Rai3103_13275: cob(I)yrinic acid a,c-diamide adenosyltransferase [K00798; EC 2.5.1.17]
meaB (Rai3103_07570): methylmalonyl Co-A mutase-associated GTPase MeaB [K07588; EC 3.6.5.-]
mutA (Rai3103_07560): methylmalonyl-CoA mutase small subunit [K01847; EC 5.4.99.2]
scpA (Rai3103_07565): methylmalonyl-CoA mutase [K01847; EC 5.4.99.2]

This pathway is Cobalamin transport and metabolism - Raineyella fluvialis.
KEGG pathway rain04980
Class: Organismal Systems > Digestive system
